Purine metabolism - Frateuria aurantia
KEGG pathway fau00230
Organism: Frateuria aurantia (Prokaryotes > Bacteria > other Gammaproteobacteria > Frateuria)
Projected from a reference pathway through KEGG orthologs, so not all of it need apply to this organism.
Class: Metabolism > Nucleotide metabolism

De novo purine biosynthesis, PRPP + glutamine => IMP (module M00048, complete in this genome):
(1) 5-Phospho-alpha-D-ribose 1-diphosphate + L-Glutamine => 5-Phosphoribosylamine. 5-Phosphoribosylamine + Diphosphate + L-Glutamate <=> L-Glutamine + 5-Phospho-alpha-D-ribose 1-diphosphate + H2O (R01072, EC 2.4.2.14). Catalysed by amidophosphoribosyltransferase: Fraau_2169.
(2) 5-Phosphoribosylamine => 5'-Phosphoribosylglycinamide. ATP + 5-Phosphoribosylamine + Glycine <=> ADP + Orthophosphate + 5'-Phosphoribosylglycinamide (R04144, EC 6.3.4.13). Catalysed by phosphoribosylamine---glycine ligase: Fraau_3073.
(3) 5'-Phosphoribosylglycinamide => 5'-Phosphoribosyl-N-formylglycinamide. 10-Formyltetrahydrofolate + 5'-Phosphoribosylglycinamide <=> Tetrahydrofolate + 5'-Phosphoribosyl-N-formylglycinamide (R04325, EC 2.1.2.2). Catalysed by phosphoribosylglycinamide formyltransferase 1: Fraau_0930. Alternatively: Formate + ATP + 5'-Phosphoribosylglycinamide <=> ADP + Orthophosphate + 5'-Phosphoribosyl-N-formylglycinamide (R06974, EC 6.3.1.21). Catalysed by phosphoribosylglycinamide formyltransferase 2: Fraau_0815.
(4) 5'-Phosphoribosyl-N-formylglycinamide => 2-(Formamido)-N1-(5'-phosphoribosyl)acetamidine. ATP + 5'-Phosphoribosyl-N-formylglycinamide + L-Glutamine + H2O <=> ADP + Orthophosphate + 2-(Formamido)-N1-(5'-phosphoribosyl)acetamidine + L-Glutamate (R04463, EC 6.3.5.3). Catalysed by phosphoribosylformylglycinamidine synthase: Fraau_2401.
(5) 2-(Formamido)-N1-(5'-phosphoribosyl)acetamidine => Aminoimidazole ribotide. ATP + 2-(Formamido)-N1-(5'-phosphoribosyl)acetamidine <=> ADP + Orthophosphate + Aminoimidazole ribotide (R04208, EC 6.3.3.1). Catalysed by phosphoribosylformylglycinamidine cyclo-ligase: Fraau_0931.
(6) Aminoimidazole ribotide => 5-Carboxyamino-1-(5-phospho-D-ribosyl)imidazole. ATP + Aminoimidazole ribotide + HCO3- <=> ADP + Orthophosphate + 5-Carboxyamino-1-(5-phospho-D-ribosyl)imidazole (R07404, EC 6.3.4.18). Catalysed by 5-(carboxyamino)imidazole ribonucleotide synthase: Fraau_2235.
(7) 5-Carboxyamino-1-(5-phospho-D-ribosyl)imidazole <=> 1-(5-Phospho-D-ribosyl)-5-amino-4-imidazolecarboxylate (R07405, EC 5.4.99.18). Catalysed by 5-(carboxyamino)imidazole ribonucleotide mutase: Fraau_2236.
(8) 1-(5-Phospho-D-ribosyl)-5-amino-4-imidazolecarboxylate <=> 1-(5'-Phosphoribosyl)-5-amino-4-(N-succinocarboxamide)-imidazole. ATP + 1-(5-Phospho-D-ribosyl)-5-amino-4-imidazolecarboxylate + L-Aspartate <=> ADP + Orthophosphate + 1-(5'-Phosphoribosyl)-5-amino-4-(N-succinocarboxamide)-imidazole (R04591, EC 6.3.2.6). Catalysed by phosphoribosylaminoimidazole-succinocarboxamide synthase: Fraau_2673.
(9) 1-(5'-Phosphoribosyl)-5-amino-4-(N-succinocarboxamide)-imidazole <=> 1-(5'-Phosphoribosyl)-5-amino-4-imidazolecarboxamide. 1-(5'-Phosphoribosyl)-5-amino-4-(N-succinocarboxamide)-imidazole <=> Fumarate + 1-(5'-Phosphoribosyl)-5-amino-4-imidazolecarboxamide (R04559, EC 4.3.2.2). Catalysed by adenylosuccinate lyase: Fraau_1680.
(10) 1-(5'-Phosphoribosyl)-5-amino-4-imidazolecarboxamide => 1-(5'-Phosphoribosyl)-5-formamido-4-imidazolecarboxamide. 10-Formyltetrahydrofolate + 1-(5'-Phosphoribosyl)-5-amino-4-imidazolecarboxamide <=> Tetrahydrofolate + 1-(5'-Phosphoribosyl)-5-formamido-4-imidazolecarboxamide (R04560, EC 2.1.2.3). Catalysed by phosphoribosylaminoimidazolecarboxamide formyltransferase / IMP cyclohydrolase: Fraau_2942.
(11) 1-(5'-Phosphoribosyl)-5-formamido-4-imidazolecarboxamide <=> IMP. IMP + H2O <=> 1-(5'-Phosphoribosyl)-5-formamido-4-imidazolecarboxamide (R01127, EC 3.5.4.10). Catalysed by phosphoribosylaminoimidazolecarboxamide formyltransferase / IMP cyclohydrolase: Fraau_2942.

Guanine ribonucleotide biosynthesis, IMP => GDP,GTP (module M00050, complete in this genome):
(1) IMP => Xanthosine 5'-phosphate. IMP + NAD+ + H2O <=> Xanthosine 5'-phosphate + NADH + H+ (R01130, EC 1.1.1.205). Catalysed by IMP dehydrogenase: Fraau_1583.
(2) Xanthosine 5'-phosphate => GMP. ATP + Xanthosine 5'-phosphate + Ammonia <=> AMP + Diphosphate + GMP (R01230, EC 6.3.5.2). Catalysed by GMP synthase (glutamine-hydrolysing): Fraau_1584. Alternatively: ATP + Xanthosine 5'-phosphate + L-Glutamine + H2O <=> AMP + Diphosphate + GMP + L-Glutamate (R01231, EC 6.3.5.2). Catalysed by GMP synthase (glutamine-hydrolysing): Fraau_1584.
(3) GMP <=> GDP. ATP + GMP <=> ADP + GDP (R00332, EC 2.7.4.8). Catalysed by guanylate kinase: Fraau_0413.
(4) GDP <=> GTP. ATP + GDP <=> ADP + GTP (R00330, EC 2.7.4.6). Catalysed by nucleoside-diphosphate kinase: Fraau_2018.

Adenine ribonucleotide biosynthesis, IMP => ADP,ATP (module M00049, complete in this genome):
(1) IMP => N6-(1,2-Dicarboxyethyl)-AMP. GTP + IMP + L-Aspartate <=> GDP + Orthophosphate + N6-(1,2-Dicarboxyethyl)-AMP (R01135, EC 6.3.4.4). Catalysed by adenylosuccinate synthase: Fraau_2488.
(2) N6-(1,2-Dicarboxyethyl)-AMP => AMP. N6-(1,2-Dicarboxyethyl)-AMP <=> Fumarate + AMP (R01083, EC 4.3.2.2). Catalysed by adenylosuccinate lyase: Fraau_1680.
(3) AMP <=> ADP. ATP + AMP <=> 2 ADP (R00127, EC 2.7.4.3). Catalysed by adenylate kinase: Fraau_0507.
(4) ADP <=> ATP. ATP + NDP <=> ADP + Nucleoside triphosphate (R00331, EC 2.7.4.6). Catalysed by nucleoside-diphosphate kinase: Fraau_2018.

Deoxyribonucleotide biosynthesis, ADP/GDP/CDP/UDP => dATP/dGTP/dCTP/dUTP (module M00053, complete in this genome):
(1) ADP => dADP. dADP + Thioredoxin disulfide + H2O <=> Thioredoxin + ADP (R02017, EC 1.17.4.1). Catalysed by ribonucleoside-diphosphate reductase alpha chain: Fraau_0133, Fraau_0588; ribonucleoside-diphosphate reductase beta chain: Fraau_0132.
(2) dADP <=> dATP. ATP + dADP <=> ADP + dATP (R01137, EC 2.7.4.6). Catalysed by nucleoside-diphosphate kinase: Fraau_2018.
(3) New starting compound: GDP => dGDP. dGDP + Thioredoxin disulfide + H2O <=> GDP + Thioredoxin (R02019, EC 1.17.4.1). Catalysed by ribonucleoside-diphosphate reductase alpha chain: Fraau_0133, Fraau_0588; ribonucleoside-diphosphate reductase beta chain: Fraau_0132.
(4) dGDP <=> dGTP. ATP + dGDP <=> ADP + dGTP (R01857, EC 2.7.4.6). Catalysed by nucleoside-diphosphate kinase: Fraau_2018.
(5) New starting compound: CDP => dCDP. dCDP + Thioredoxin disulfide + H2O <=> Thioredoxin + CDP (R02024, EC 1.17.4.1). Catalysed by ribonucleoside-diphosphate reductase alpha chain: Fraau_0133, Fraau_0588; ribonucleoside-diphosphate reductase beta chain: Fraau_0132.
(6) dCDP => dCTP. ATP + dCDP <=> ADP + dCTP (R02326, EC 2.7.4.6). Catalysed by nucleoside-diphosphate kinase: Fraau_2018.
(7) New starting compound: UDP => dUDP. dUDP + Thioredoxin disulfide + H2O <=> Thioredoxin + UDP (R02018, EC 1.17.4.1). Catalysed by ribonucleoside-diphosphate reductase alpha chain: Fraau_0133, Fraau_0588; ribonucleoside-diphosphate reductase beta chain: Fraau_0132.
(8) dUDP => dUTP. ATP + dUDP <=> ADP + dUTP (R02331, EC 2.7.4.6). Catalysed by nucleoside-diphosphate kinase: Fraau_2018.

Purine degradation, xanthine => urea (module M00546, partly present):
(1) Xanthine => Urate. Reaction R02103 or R02107. No gene is listed for this step.
(2) Urate => 5-Hydroxyisourate. Reaction R02106 or R09514. No gene is listed for this step.
(3) 5-Hydroxyisourate => 5-Hydroxy-2-oxo-4-ureido-2,5-dihydro-1H-imidazole-5-carboxylate. 5-Hydroxyisourate + H2O <=> 5-Hydroxy-2-oxo-4-ureido-2,5-dihydro-1H-imidazole-5-carboxylate (R06601, EC 3.5.2.17). Catalysed by 5-hydroxyisourate hydrolase: Fraau_3040.
(4) 5-Hydroxy-2-oxo-4-ureido-2,5-dihydro-1H-imidazole-5-carboxylate => (S)-Allantoin. 5-Hydroxy-2-oxo-4-ureido-2,5-dihydro-1H-imidazole-5-carboxylate <=> (S)-Allantoin + CO2 (R06604, EC 4.1.1.97). Catalysed by 2-oxo-4-hydroxy-4-carboxy-5-ureidoimidazoline decarboxylase: Fraau_3035.
(5) (S)-Allantoin <=> Allantoate. (S)-Allantoin + H2O <=> Allantoate (R02425, EC 3.5.2.5). Catalysed by allantoinase: Fraau_3036.
(6) Allantoate <=> Urea. Allantoate + H2O <=> (S)-Ureidoglycolate + Urea (R02422, EC 3.5.3.4). Catalysed by allantoicase: Fraau_3042.

Adenine ribonucleotide degradation, AMP => Urate (module M00958, partly present):
(1) AMP => IMP. Reaction R00181. No gene is listed for this step.
(2) IMP => Inosine. IMP + H2O <=> Inosine + Orthophosphate (R01126, EC 3.1.3.5). Catalysed by 5'/3'-nucleotidase: Fraau_1872.
(3) From the substrate of step 1: AMP => Adenosine. AMP + H2O <=> Adenosine + Orthophosphate (R00183, EC 3.1.3.5). Catalysed by 5'/3'-nucleotidase: Fraau_1872.
(4) Adenosine => Inosine. Adenosine + H2O <=> Inosine + Ammonia (R01560, EC 3.5.4.4). Catalysed by adenosine deaminase: Fraau_0704; purine-nucleoside/S-methyl-5'-thioadenosine phosphorylase / adenosine deaminase: Fraau_2889.
(5) Inosine <=> Hypoxanthine. Inosine + Orthophosphate <=> Hypoxanthine + alpha-D-Ribose 1-phosphate (R01863, EC 2.4.2.1). Catalysed by purine-nucleoside/S-methyl-5'-thioadenosine phosphorylase / adenosine deaminase: Fraau_2889.
(6) Hypoxanthine => Xanthine. Reaction R01768 or R01769. No gene is listed for this step.
(7) Xanthine => Urate. Reaction R02103 or R02107. No gene is listed for this step.

Guanine ribonucleotide degradation, GMP => Urate (module M00959, partly present):
(1) GMP => Guanosine. GMP + H2O <=> Guanosine + Orthophosphate (R01227, EC 3.1.3.5). Catalysed by 5'/3'-nucleotidase: Fraau_1872.
(2) Guanosine <=> Guanine. Guanosine + Orthophosphate <=> Guanine + alpha-D-Ribose 1-phosphate (R02147, EC 2.4.2.1). Catalysed by purine-nucleoside/S-methyl-5'-thioadenosine phosphorylase / adenosine deaminase: Fraau_2889.
(3) Guanine => Xanthine. Reaction R01676. No gene is listed for this step.
(4) Xanthine => Urate. Reaction R02103 or R02107. No gene is listed for this step.

Further reactions:
D-Ribose 5-phosphate => 5-Phospho-alpha-D-ribose 1-diphosphate. ATP + D-Ribose 5-phosphate <=> AMP + 5-Phospho-alpha-D-ribose 1-diphosphate (R01049, EC 2.7.6.1). Catalysed by ribose-phosphate pyrophosphokinase: Fraau_0601.
1-(5'-Phosphoribosyl)-5-amino-4-imidazolecarboxamide <=> 5-Amino-4-imidazolecarboxyamide. 1-(5'-Phosphoribosyl)-5-amino-4-imidazolecarboxamide + Diphosphate <=> 5-Amino-4-imidazolecarboxyamide + 5-Phospho-alpha-D-ribose 1-diphosphate (R04378, EC 2.4.2.7). Catalysed by adenine phosphoribosyltransferase: Fraau_2482.
AMP => Adenine. AMP + H2O <=> Adenine + D-Ribose 5-phosphate (R00182, EC 3.2.2.4). Catalysed by pyrimidine/purine-5'-nucleotide nucleosidase: Fraau_0569.
Hypoxanthine => IMP. IMP + Diphosphate <=> Hypoxanthine + 5-Phospho-alpha-D-ribose 1-diphosphate (R01132, EC 2.4.2.8). Catalysed by hypoxanthine phosphoribosyltransferase: Fraau_1689.
dAMP <=> dADP. ATP + dAMP <=> ADP + dADP (R01547, EC 2.7.4.3). Catalysed by adenylate kinase: Fraau_0507.
dAMP <=> Deoxyadenosine. dAMP + H2O <=> Deoxyadenosine + Orthophosphate (R02088, EC 3.1.3.5). Catalysed by 5'/3'-nucleotidase: Fraau_1872.
Deoxyadenosine => Deoxyinosine. Deoxyadenosine + H2O <=> Deoxyinosine + Ammonia (R02556, EC 3.5.4.4). Catalysed by adenosine deaminase: Fraau_0704.
AMP <=> Adenine. AMP + Diphosphate <=> Adenine + 5-Phospho-alpha-D-ribose 1-diphosphate (R00190, EC 2.4.2.7). Catalysed by adenine phosphoribosyltransferase: Fraau_2482.
Adenosine <=> AMP. ATP + Adenosine <=> ADP + AMP (R00185, EC 2.7.1.20). Catalysed by adenosine kinase: Fraau_0573.
Adenosine <=> Adenine. Adenosine + Orthophosphate <=> Adenine + alpha-D-Ribose 1-phosphate (R01561, EC 2.4.2.1). Catalysed by purine-nucleoside/S-methyl-5'-thioadenosine phosphorylase / adenosine deaminase: Fraau_2889.
Xanthine => Xanthosine 5'-phosphate. Xanthosine 5'-phosphate + Diphosphate <=> Xanthine + 5-Phospho-alpha-D-ribose 1-diphosphate (R02142, EC 2.4.2.8). Catalysed by hypoxanthine phosphoribosyltransferase: Fraau_1689.
Xanthosine 5'-phosphate => Xanthosine. Xanthosine 5'-phosphate + H2O <=> Xanthosine + Orthophosphate (R02719, EC 3.1.3.5). Catalysed by 5'/3'-nucleotidase: Fraau_1872.
(S)-Ureidoglycolate <=> Urea + Glyoxylate. (S)-Ureidoglycolate <=> Glyoxylate + Urea (R00776, EC 4.3.2.3). Catalysed by ureidoglycolate lyase: Fraau_3043.
Urea => HCO3- + Ammonia. Urea + 2 H2O <=> HCO3- + 2 Ammonia (R13420, EC 3.5.1.5). Catalysed by urease subunit alpha: Fraau_0537; urease subunit beta: Fraau_0538; urease subunit gamma: Fraau_0539.
P1,P4-Bis(5'-adenosyl)tetraphosphate => ADP. P1,P4-Bis(5'-adenosyl)tetraphosphate + H2O <=> 2 ADP (R00125, EC 3.6.1.41). Catalysed by bis(5'-nucleosyl)-tetraphosphatase (symmetrical): Fraau_0381.
ATP => AMP. ATP + H2O <=> AMP + Diphosphate (R00087, EC 3.6.1.9). Catalysed by nucleoside triphosphate diphosphatase: Fraau_2316.
3',5'-Cyclic AMP => AMP. 3',5'-Cyclic AMP + H2O <=> AMP (R00191, EC 3.1.4.17). Catalysed by 3',5'-cyclic-nucleotide phosphodiesterase: Fraau_2678.
Guanine => GMP. GMP + Diphosphate <=> Guanine + 5-Phospho-alpha-D-ribose 1-diphosphate (R01229, EC 2.4.2.8). Catalysed by hypoxanthine phosphoribosyltransferase: Fraau_1689.
dGTP => dGMP. dGTP + H2O <=> dGMP + Diphosphate (R01855, EC 3.6.1.-). Catalysed by XTP/dITP diphosphohydrolase: Fraau_0409.
dGMP <=> Deoxyguanosine. dGMP + H2O <=> Deoxyguanosine + Orthophosphate (R01968, EC 3.1.3.5). Catalysed by 5'/3'-nucleotidase: Fraau_1872.
dGMP <=> dGDP. ATP + dGMP <=> ADP + dGDP (R02090, EC 2.7.4.8). Catalysed by guanylate kinase: Fraau_0413.
N6-Succino-2-amino-2'-deoxyadenylate => dZMP. N6-Succino-2-amino-2'-deoxyadenylate <=> dZMP + Fumarate (R12851, EC 4.3.2.2). Catalysed by adenylosuccinate lyase: Fraau_1680.
dZMP => dZDP. dZMP + ATP <=> dZDP + ADP (R12852, EC 2.7.4.8). Catalysed by guanylate kinase: Fraau_0413.
dZDP => dZTP. dZDP + ATP <=> dZTP + ADP (R12853, EC 2.7.4.6). Catalysed by nucleoside-diphosphate kinase: Fraau_2018.
dGTP => Deoxyguanosine. dGTP + H2O <=> Deoxyguanosine + Triphosphate (R01856, EC 3.1.5.1). Catalysed by dGTPase: Fraau_2986.
GTP => GMP. GTP + H2O <=> GMP + Diphosphate (R00426, EC 3.6.1.9). Catalysed by nucleoside triphosphate diphosphatase: Fraau_2316.
GTP => Guanosine 3'-diphosphate 5'-triphosphate. ATP + GTP <=> AMP + Guanosine 3'-diphosphate 5'-triphosphate (R00429, EC 2.7.6.5). Catalysed by GTP pyrophosphokinase: Fraau_0826; GTP diphosphokinase / guanosine-3',5'-bis(diphosphate) 3'-diphosphatase: Fraau_0421.
Guanosine 3'-diphosphate 5'-triphosphate <=> Guanosine 3',5'-bis(diphosphate). Guanosine 3'-diphosphate 5'-triphosphate + H2O <=> Guanosine 3',5'-bis(diphosphate) + Orthophosphate (R03409, EC 3.6.1.11, 3.6.1.40). Catalysed by exopolyphosphatase / guanosine-5'-triphosphate,3'-diphosphate pyrophosphatase: Fraau_2563.
Guanosine 3',5'-bis(diphosphate) <=> GDP. Guanosine 3',5'-bis(diphosphate) + H2O <=> GDP + Diphosphate (R00336, EC 3.1.7.2). Catalysed by GTP diphosphokinase / guanosine-3',5'-bis(diphosphate) 3'-diphosphatase: Fraau_0421.
3',5'-Cyclic GMP => GMP. 3',5'-Cyclic GMP + H2O <=> GMP (R01234, EC 3.1.4.17). Catalysed by 3',5'-cyclic-nucleotide phosphodiesterase: Fraau_2678.
IDP <=> ITP. ATP + IDP <=> ADP + ITP (R00722, EC 2.7.4.6). Catalysed by nucleoside-diphosphate kinase: Fraau_2018.
ITP => IMP. ITP + H2O <=> IMP + Diphosphate (R00720, EC 3.6.1.66). Catalysed by XTP/dITP diphosphohydrolase: Fraau_0409; nucleoside triphosphate diphosphatase: Fraau_2316.
ADP-ribose => D-Ribose 5-phosphate. ADP-ribose + H2O <=> AMP + D-Ribose 5-phosphate (R01054, EC 3.6.1.13, 3.6.1.-). Catalysed by ADP-ribose diphosphatase: Fraau_0271; ADP compounds hydrolase: Fraau_2318.
alpha-D-Ribose 1-phosphate <=> D-Ribose 5-phosphate (R01057, EC 5.4.2.2). Catalysed by phosphomannomutase / phosphoglucomutase: Fraau_3262.
XTP => Xanthosine 5'-phosphate. XTP + H2O <=> Xanthosine 5'-phosphate + Diphosphate (R02720, EC 3.6.1.66). Catalysed by XTP/dITP diphosphohydrolase: Fraau_0409.
dIDP <=> dITP. ATP + dIDP <=> ADP + dITP (R03530, EC 2.7.4.6). Catalysed by nucleoside-diphosphate kinase: Fraau_2018.
dITP => 2'-Deoxyinosine 5'-phosphate. dITP + H2O <=> 2'-Deoxyinosine 5'-phosphate + Diphosphate (R03531, EC 3.6.1.66). Catalysed by XTP/dITP diphosphohydrolase: Fraau_0409.
2',3'-Cyclic AMP => 3'-AMP. 2',3'-Cyclic AMP + H2O <=> 3'-AMP (R03537, EC 3.1.4.16). Catalysed by 2',3'-cyclic-nucleotide 2'-phosphodiesterase / 3'-nucleotidase: Fraau_3183.
3'-AMP => Adenosine. 3'-AMP + H2O <=> Adenosine + Orthophosphate (R01562, EC 3.1.3.6). Catalysed by 2',3'-cyclic-nucleotide 2'-phosphodiesterase / 3'-nucleotidase: Fraau_3183; 5'/3'-nucleotidase: Fraau_1872.
2',3'-Cyclic GMP => Guanosine 3'-phosphate. 2',3'-Cyclic GMP + H2O <=> Guanosine 3'-phosphate (R05135, EC 3.1.4.16). Catalysed by 2',3'-cyclic-nucleotide 2'-phosphodiesterase / 3'-nucleotidase: Fraau_3183.
Guanosine 3'-phosphate => Guanosine. Guanosine 3'-phosphate + H2O <=> Guanosine + Orthophosphate (R02148, EC 3.1.3.6). Catalysed by 2',3'-cyclic-nucleotide 2'-phosphodiesterase / 3'-nucleotidase: Fraau_3183; 5'/3'-nucleotidase: Fraau_1872.
Sulfate => Adenylyl sulfate. ATP + Sulfate <=> Diphosphate + Adenylyl sulfate (R00529, EC 2.7.7.4). Catalysed by sulfate adenylyltransferase: Fraau_2923.

Modules complete in this genome:
De novo purine biosynthesis, PRPP + glutamine => IMP (M00048)
Adenine ribonucleotide biosynthesis, IMP => ADP,ATP (M00049)
Guanine ribonucleotide biosynthesis, IMP => GDP,GTP (M00050)
Deoxyribonucleotide biosynthesis, ADP/GDP/CDP/UDP => dATP/dGTP/dCTP/dUTP (M00053)
PRPP biosynthesis, ribose-5P => PRPP (M00005)
